Pathway: Sesquiterpenoid and triterpenoid biosynthesis - Aspergillus fumigatus
KEGG pathway afm00909
Organism: Aspergillus fumigatus (Eukaryotes > Fungi > Ascomycetes > Eurotiomycetes)
The steps and any description are KEGG's general ones. This genome's genes are matched to them by orthology.
Class: Metabolism > Metabolism of terpenoids and polyketides

Sesquiterpenoids (C15 terpenoids) are a group of terpenoids consisting of three isoprene units. They are derive from farnesyl diphosphate (FPP) and can be cyclized to produce various skeletal structures. Sesquiterpenoid biosynthesis begins with the loss of diphosphate from FPP under the action of sesquiterpene synthesis enzymes, generating an allylic cation that is highly susceptible to intramolecular attacks. Cyclization of the farnesyl cation may take place onto either of the remaining double bonds with the result that 6-, 10-, or 11-membered rings may be formed. Many sesquiterpenoids have been isolated from plants, fungi, marine organisms, and Streptomyces species. This map shows a few examples of acyclic and cyclic sesquiterpenoids.

[Reactions]
  trans,trans-Farnesyl diphosphate => Presqualene diphosphate. 2 trans,trans-Farnesyl diphosphate <=> Diphosphate + Presqualene diphosphate (R00702, EC 2.5.1.21). Catalysed by farnesyl-diphosphate farnesyltransferase: AFUA_7G01220.
  Presqualene diphosphate => Squalene. Presqualene diphosphate + NADPH + H+ <=> Diphosphate + Squalene + NADP+ (R02872, EC 2.5.1.21). Catalysed by farnesyl-diphosphate farnesyltransferase: AFUA_7G01220.
  Squalene => (S)-2,3-Epoxysqualene. Squalene + Oxygen + [Reduced NADPH---hemoprotein reductase] <=> (S)-2,3-Epoxysqualene + [Oxidized NADPH---hemoprotein reductase] + H2O (R02874, EC 1.14.14.17). Catalysed by squalene monooxygenase: AFUA_5G07780.
  (S)-2,3-Epoxysqualene <=> Protostadienol (R09689, EC 5.4.99.32). Catalysed by protostadienol synthase: AFUA_4G14770.
  Squalene <=> Diploptene (R07322, EC 5.4.99.17). Catalysed by squalene-hopene/tetraprenyl-beta-curcumene cyclase: AFUA_5G00110, AFUA_7G00260, AFUA_7G00300.
  Squalene => Diplopterol. Squalene + H2O <=> Diplopterol (R07323, EC 4.2.1.129). Catalysed by squalene-hopene/tetraprenyl-beta-curcumene cyclase: AFUA_5G00110, AFUA_7G00260, AFUA_7G00300.

[Compounds on the reference map, across all species]
trans,trans-Farnesyl diphosphate; Squalene; (S)-2,3-Epoxysqualene; (2E,6E)-Farnesol; Pentalenene; Trichodiene; Aristolochene; (2Z,6E)-Farnesol; Presqualene diphosphate; 2-trans,6-trans-Farnesal; PR-toxin; Nivalenol; Tetrahymanol; Diplopterol; Diploptene; delta-Cadinene; Gossypol; alpha-Amyrin; beta-Amyrin; Lupeol; Taraxerol; Costunolide; Capsidiol; beta-Caryophyllene; alpha-Farnesene; beta-Farnesene; Germacrene B; Humulene; Longifolene; Nerolidol; beta-Selinene; Solavetivone; Vetispiradiene; Amorpha-4,11-diene; (+)-Germacrene A; (-)-Germacrene D; (1E,4S,5E,7R)-Germacra-1(10),5-dien-11-ol; (+)-epi-Isozizaene; Geosmin; (S)-beta-Bisabolene; gamma-Bisabolene; gamma-Humulene; (+)-Valencene; (5S)-Albaflavenol; Albaflavenone; (5R)-Albaflavenol; 8-epi-Cedrol; Germacra-1(10),4,11(13)-trien-12-ol; Germacrene A acid; 5-Epiaristolochene; Solavetivol; 24-Hydroxy-beta-amyrin; (+)-alpha-Santalene; (+)-alpha-Barbatene; (+)-delta-Selinene; (3R,6E)-Nerolidol; Germacrene C; (E)-gamma-Bisabolene; (E)-alpha-Bisabolene; (S)-beta-Macrocarpene; cis-Muurola-3,5-diene; Patchoulol; Isomultiflorenol; Cucurbitadienol; Protostadienol; Arabidiol; Dammarenediol-II; Thalianol; Germanicol; Dammara-20,24-diene; Camelliol C; Lupan-3beta,20-diol; (+)-beta-Chamigrene; Parkeol; Pentalen-13-al; (+)-beta-Caryophyllene; (+)-Caryolan-1-ol; 7-epi-alpha-Selinene; 5-epi-alpha-Selinene; Avermitilol; Achilleol B; alpha-seco-Amyrin; Marneral; beta-seco-Amyrin; Tirucalla-7,24-dien-3beta-ol; Baruol; (E)-2-epi-beta-Caryophyllene; (+)-epi-alpha-Bisabolol; (+)-Thujopsene

[Related pathways]
  Steroid biosynthesis; Terpenoid backbone biosynthesis
